Chromatin organisation > post-translational histone modification > histone lysine methylation > COMPASS histone trimethylation complex > auxiliary component S2Lb
Sorghum bicolor, MapMan bin assignment (PLAZA 5.0)

Identifier: 12.3.3.1.4
Parent bin: Chromatin organisation > post-translational histone modification > histone lysine methylation > COMPASS histone trimethylation complex

Genes assigned to this bin (2):
- LOC8081603 (protein ANTHESIS POMOTING FACTOR 1)
- LOC8060458 (protein ANTHESIS POMOTING FACTOR 1)
